One subsystem of EMBL GEMs Caloramator mitchellensis VF08, a genome-scale metabolic model of Caloramator mitchellensis VF08: 3 reactions and 2 genes.
The model file names no subsystems; reactions are grouped by the subsystem or pathway that their identifiers have in BiGG, VMH, KEGG or MetaCyc, so a group may be only a fragment of its pathway.

1. FMN reductase  NADPH dependent
   FMN + H+ + Nicotinamide adenine dinucleotide phosphate - reduced => Nicotinamide adenine dinucleotide phosphate + Flavin mononucleotide reduced  (cytosol)
   Genes: WP_057976507.1

2. Menauinol oxidase  72 protons
   4 H+ [cytosol] + 0.5 O2 [cytosol] + Menaquinol 7 [cytosol] => H2O [cytosol] + 4 H+ [extracellular space] + Menaquinone 7 [cytosol]

3. NADH dehydrogenase  Menaquinone 7  no proton
   H+ + Nicotinamide adenine dinucleotide - reduced + Menaquinone 7 => Nicotinamide adenine dinucleotide + Menaquinol 7  (cytosol)
   Genes: WP_057978664.1

Genes: WP_057976507.1, WP_057978664.1

Subsystem: Membrane bioenergetics